MapMan bin: Photosynthesis > photophosphorylation > photosystem I > PS-I complex > component PsaE
Species: Sorghum bicolor
Database: MapMan bin assignment (PLAZA 5.0)
Identifier: 1.1.4.2.5
Parent bin: Photosynthesis > photophosphorylation > photosystem I > PS-I complex

Genes assigned to this bin (1):
- LOC110433187 (photosystem I reaction center subunit IV, chloroplastic-like)
